EMBL GEMs Arcticibacter svalbardensis MN12 7: Cell Envelope Biosynthesis
Organism: Arcticibacter svalbardensis MN12 7
104 reactions and 42 genes.
The model file names no subsystems; reactions are grouped by the subsystem or pathway that their identifiers have in BiGG, VMH, KEGG or MetaCyc, so a group may be only a fragment of its pathway.

- Acetoacetyl-ACP + H+ + Nicotinamide adenine dinucleotide phosphate - reduced <-> (3R)-3-Hydroxyacyl-[acyl-carrier protein] + Nicotinamide adenine dinucleotide phosphate in the cytosol. 3-oxoacyl-[acyl-carrier-protein] reductase (n-C4:0) (EC 1.1.1.100), encoded by WP_016195166.1 or WP_016195410.1 or WP_016195490.1.
- (3R)-3-Hydroxyacyl-[acyl-carrier protein] -> But-2-enoyl-[acyl-carrier protein] + H2O in the cytosol. 3-hydroxyacyl-[acyl-carrier-protein] dehydratase (n-C4:0) (EC 4.2.1.58), no gene assigned.
- But-2-enoyl-[acyl-carrier protein] + H+ + Nicotinamide adenine dinucleotide - reduced -> Butyryl-ACP (n-C4:0ACP) + Nicotinamide adenine dinucleotide in the cytosol. Enoyl-[acyl-carrier-protein] reductase (NADH) (n-C4:0) (EC 2.3.1.-), encoded by WP_016197145.1.
- Butyryl-ACP (n-C4:0ACP) + H+ + Malonyl-[acyl-carrier protein] -> 3-Oxohexanoyl-[acyl-carrier protein] + Acyl carrier protein + CO2 in the cytosol. 3-oxoacyl-[acyl-carrier-protein] synthase (n-C6:0) (EC 2.3.1.86), encoded by WP_016194154.1 or WP_016194848.1 or WP_016196079.1.
- 3-Oxohexanoyl-[acyl-carrier protein] + H+ + Nicotinamide adenine dinucleotide phosphate - reduced <-> (R)-3-Hydroxyhexanoyl-[acyl-carrier protein] + Nicotinamide adenine dinucleotide phosphate in the cytosol. 3-oxoacyl-[acyl-carrier-protein] reductase (n-C6:0) (EC 2.3.1.86), encoded by WP_016195166.1 or WP_016195410.1 or WP_016195490.1.
- (R)-3-Hydroxyhexanoyl-[acyl-carrier protein] -> H2O + Trans-Hex-2-enoyl-[acyl-carrier protein] in the cytosol. 3-hydroxyacyl-[acyl-carrier-protein] dehydratase (n-C6:0) (EC 4.2.1.59), no gene assigned.
- H+ + Nicotinamide adenine dinucleotide - reduced + Trans-Hex-2-enoyl-[acyl-carrier protein] -> Hexanoyl-ACP (n-C6:0ACP) + Nicotinamide adenine dinucleotide in the cytosol. Enoyl-[acyl-carrier-protein] reductase (NADH) (n-C6:0) (EC 2.3.1.-), encoded by WP_016197145.1.
- H+ + Hexanoyl-ACP (n-C6:0ACP) + Malonyl-[acyl-carrier protein] -> 3-Oxooctanoyl-[acyl-carrier protein] + Acyl carrier protein + CO2 in the cytosol. 3-oxoacyl-[acyl-carrier-protein] synthase (n-C8:0) (EC 2.3.1.86), encoded by WP_016194154.1 or WP_016194848.1 or WP_016196079.1.
- 3-Oxooctanoyl-[acyl-carrier protein] + H+ + Nicotinamide adenine dinucleotide phosphate - reduced <-> (R)-3-Hydroxyoctanoyl-[acyl-carrier protein] + Nicotinamide adenine dinucleotide phosphate in the cytosol. 3-oxoacyl-[acyl-carrier-protein] reductase (n-C8:0) (EC 2.3.1.86), encoded by WP_016195166.1 or WP_016195410.1 or WP_016195490.1.
- (R)-3-Hydroxyoctanoyl-[acyl-carrier protein] -> H2O + Trans-Oct-2-enoyl-[acyl-carrier protein] in the cytosol. 3-hydroxyacyl-[acyl-carrier-protein] dehydratase (n-C8:0) (EC 4.2.1.59), no gene assigned.
- H+ + Nicotinamide adenine dinucleotide - reduced + Trans-Oct-2-enoyl-[acyl-carrier protein] -> Nicotinamide adenine dinucleotide + Octanoyl-ACP (n-C8:0ACP) in the cytosol. Enoyl-[acyl-carrier-protein] reductase (NADH) (n-C8:0) (EC 2.3.1.-), encoded by WP_016197145.1.
- H+ + Malonyl-[acyl-carrier protein] + Octanoyl-ACP (n-C8:0ACP) -> 3-Oxodecanoyl-[acyl-carrier protein] + Acyl carrier protein + CO2 in the cytosol. 3-oxoacyl-[acyl-carrier-protein] synthase (n-C10:0) (EC 2.3.1.86), encoded by WP_016194154.1 or WP_016194848.1 or WP_016196079.1.
- 3-Oxodecanoyl-[acyl-carrier protein] + H+ + Nicotinamide adenine dinucleotide phosphate - reduced <-> (R)-3-Hydroxydecanoyl-[acyl-carrier protein] + Nicotinamide adenine dinucleotide phosphate in the cytosol. 3-oxoacyl-[acyl-carrier-protein] reductase (n-C10:0) (EC 2.3.1.86), encoded by WP_016195166.1 or WP_016195410.1 or WP_016195490.1.
- (R)-3-Hydroxydecanoyl-[acyl-carrier protein] -> H2O + Trans-Dec-2-enoyl-[acyl-carrier protein] in the cytosol. 3-hydroxyacyl-[acyl-carrier-protein] dehydratase (n-C10:0) (EC 4.2.1.59), no gene assigned.
- H+ + Nicotinamide adenine dinucleotide - reduced + Trans-Dec-2-enoyl-[acyl-carrier protein] -> Decanoyl-ACP (n-C10:0ACP) + Nicotinamide adenine dinucleotide in the cytosol. Enoyl-[acyl-carrier-protein] reductase (NADH) (n-C10:0) (EC 2.3.1.-), encoded by WP_016197145.1.
- Decanoyl-ACP (n-C10:0ACP) + H+ + Malonyl-[acyl-carrier protein] -> 3-Oxododecanoyl-[acyl-carrier protein] + Acyl carrier protein + CO2 in the cytosol. 3-oxoacyl-[acyl-carrier-protein] synthase (n-C12:0) (EC 2.3.1.86), encoded by WP_016194154.1 or WP_016194848.1 or WP_016196079.1.
- 3-Oxododecanoyl-[acyl-carrier protein] + H+ + Nicotinamide adenine dinucleotide phosphate - reduced <-> (R)-3-Hydroxydodecanoyl-[acyl-carrier protein] + Nicotinamide adenine dinucleotide phosphate in the cytosol. 3-oxoacyl-[acyl-carrier-protein] reductase (n-C12:0) (EC 2.3.1.86), encoded by WP_016195166.1 or WP_016195410.1 or WP_016195490.1.
- (R)-3-Hydroxydodecanoyl-[acyl-carrier protein] -> H2O + Trans-Dodec-2-enoyl-[acyl-carrier protein] in the cytosol. 3-hydroxyacyl-[acyl-carrier-protein] dehydratase (n-C12:0) (EC 4.2.1.59), no gene assigned.
- H+ + Nicotinamide adenine dinucleotide - reduced + Trans-Dodec-2-enoyl-[acyl-carrier protein] -> Dodecanoyl-ACP (n-C12:0ACP) + Nicotinamide adenine dinucleotide in the cytosol. Enoyl-[acyl-carrier-protein] reductase (NADH) (n-C12:0) (EC 2.3.1.-), encoded by WP_016197145.1.
- Dodecanoyl-ACP (n-C12:0ACP) + H+ + Malonyl-[acyl-carrier protein] -> 3-Oxotetradecanoyl-[acyl-carrier protein] + Acyl carrier protein + CO2 in the cytosol. 3-oxoacyl-[acyl-carrier-protein] synthase (n-C14:0) (EC 2.3.1.86), encoded by WP_016194154.1 or WP_016194848.1 or WP_016196079.1.
- 3-Oxotetradecanoyl-[acyl-carrier protein] + H+ + Nicotinamide adenine dinucleotide phosphate - reduced <-> (R)-3-Hydroxytetradecanoyl-[acyl-carrier protein] + Nicotinamide adenine dinucleotide phosphate in the cytosol. 3-oxoacyl-[acyl-carrier-protein] reductase (n-C14:0) (EC 2.3.1.86), encoded by WP_016195166.1 or WP_016195410.1 or WP_016195490.1.
- (R)-3-Hydroxytetradecanoyl-[acyl-carrier protein] -> H2O + Trans-Tetradec-2-enoyl-[acyl-carrier protein] in the cytosol. 3-hydroxyacyl-[acyl-carrier-protein] dehydratase (n-C14:0) (EC 4.2.1.59), no gene assigned.
- H+ + Nicotinamide adenine dinucleotide - reduced + Trans-Tetradec-2-enoyl-[acyl-carrier protein] -> Myristoyl-ACP (n-C14:0ACP) + Nicotinamide adenine dinucleotide in the cytosol. Enoyl-[acyl-carrier-protein] reductase (NADH) (n-C14:0) (EC 2.3.1.-), encoded by WP_016197145.1.
- H+ + Malonyl-[acyl-carrier protein] + Myristoyl-ACP (n-C14:0ACP) -> 3-Oxohexadecanoyl-[acyl-carrier protein] + Acyl carrier protein + CO2 in the cytosol. 3-oxoacyl-[acyl-carrier-protein] synthase (n-C16:0) (EC 2.3.1.86), encoded by WP_016194154.1 or WP_016194848.1 or WP_016196079.1.
- 3-Oxohexadecanoyl-[acyl-carrier protein] + H+ + Nicotinamide adenine dinucleotide phosphate - reduced <-> R-3-hydroxypalmitoyl-[acyl-carrier protein] + Nicotinamide adenine dinucleotide phosphate in the cytosol. 3-oxoacyl-[acyl-carrier-protein] reductase (n-C16:0) (EC 2.3.1.86), encoded by WP_016195166.1 or WP_016195410.1 or WP_016195490.1.
- R-3-hydroxypalmitoyl-[acyl-carrier protein] -> H2O + Trans-Hexadec-2-enoyl-[acyl-carrier protein] in the cytosol. 3-hydroxyacyl-[acyl-carrier-protein] dehydratase (n-C16:0) (EC 4.2.1.59), no gene assigned.
- H+ + Nicotinamide adenine dinucleotide - reduced + Trans-Hexadec-2-enoyl-[acyl-carrier protein] -> Nicotinamide adenine dinucleotide + Palmitoyl-ACP (n-C16:0ACP) in the cytosol. Enoyl-[acyl-carrier-protein] reductase (NADH) (n-C16:0) (EC 1.3.1.9), encoded by WP_016197145.1.
- H+ + Malonyl-[acyl-carrier protein] + Palmitoyl-ACP (n-C16:0ACP) -> 3-Oxooctadecanoyl-[acyl-carrier protein] + Acyl carrier protein + CO2 in the cytosol. 3-oxoacyl-[acyl-carrier-protein] synthase (n-C18:0) (EC 2.3.1.41), encoded by WP_016194154.1 or WP_016194848.1 or WP_016196079.1.
- 3-Oxooctadecanoyl-[acyl-carrier protein] + H+ + Nicotinamide adenine dinucleotide phosphate - reduced <-> (R)-3-Hydroxyoctadecanoyl-[acyl-carrier protein] + Nicotinamide adenine dinucleotide phosphate in the cytosol. 3-oxoacyl-[acyl-carrier-protein] reductase (n-C18:0) (EC 1.1.1.100), encoded by WP_016195166.1 or WP_016195410.1 or WP_016195490.1.
- (R)-3-Hydroxyoctadecanoyl-[acyl-carrier protein] -> H2O + Trans-octadec-2-enoyl-[acyl-carrier protein] in the cytosol. 3-hydroxyacyl-[acyl-carrier-protein] dehydratase (n-C18:0) (EC 4.2.1.61), no gene assigned.
- H+ + Nicotinamide adenine dinucleotide - reduced + Trans-octadec-2-enoyl-[acyl-carrier protein] -> Nicotinamide adenine dinucleotide + Octadecanoyl-ACP (n-C18:0ACP) in the cytosol. Enoyl-[acyl-carrier-protein] reductase (NADH) (n-C18:0) (EC 1.3.1.9), encoded by WP_016197145.1.
- H+ + Nicotinamide adenine dinucleotide phosphate - reduced + Trans-octadec-2-enoyl-[acyl-carrier protein] -> Nicotinamide adenine dinucleotide phosphate + Octadecanoyl-ACP (n-C18:0ACP) in the cytosol. Enoyl-[acyl-carrier-protein] reductase (NADPH) (n-C18:0) (EC 1.3.1.10), encoded by WP_016197145.1.
- Acyl carrier protein + ATP + Tetradecanoate (n-C14:0) -> AMP + Myristoyl-ACP (n-C14:0ACP) + Diphosphate in the cytosol. Acyl-[acyl-carrier-protein] synthetase (n-C14:0) (EC 6.2.1.20), no gene assigned.
- Acyl carrier protein + ATP + Tetradecenoate (n-C14:1) -> AMP + Diphosphate + Cis-tetradec-7-enoyl-[acyl-carrier protein] (n-C14:1) in the cytosol. Acyl-[acyl-carrier-protein] synthetase  (n-C14:1) (EC 6.2.1.20), no gene assigned.
- H+ + Malonyl-[acyl-carrier protein] + Cis-tetradec-7-enoyl-[acyl-carrier protein] (n-C14:1) -> 3-oxo-cis-palm-9-eoyl-[acyl-carrier protein] + Acyl carrier protein + CO2 in the cytosol. 3-oxoacyl-[acyl-carrier-protein] synthase (n-C16:1) (EC 2.3.1.41), encoded by WP_016194154.1 or WP_016194848.1 or WP_016196079.1.
- 3-oxo-cis-palm-9-eoyl-[acyl-carrier protein] + H+ + Nicotinamide adenine dinucleotide phosphate - reduced -> (R)-3-hydroxy-cis-palm-9-eoyl-[acyl-carrier protein] + Nicotinamide adenine dinucleotide phosphate in the cytosol. 3-oxoacyl-[acyl-carrier-protein] reductase (n-C16:1) (EC 1.1.1.100), encoded by WP_016195166.1 or WP_016195410.1 or WP_016195490.1.
- (R)-3-hydroxy-cis-palm-9-eoyl-[acyl-carrier protein] -> H2O + Trans-3-cis-9-palmitoleoyl-[acyl-carrier protein] in the cytosol. 3-hydroxyacyl-[acyl-carrier-protein] dehydratase (n-C16:1) (EC 4.2.1.61), no gene assigned.
- H+ + Nicotinamide adenine dinucleotide - reduced + Trans-3-cis-9-palmitoleoyl-[acyl-carrier protein] -> Cis-hexadec-9-enoyl-[acyl-carrier protein] (n-C16:1) + Nicotinamide adenine dinucleotide in the cytosol. Enoyl-[acyl-carrier-protein] reductase (NADH) (n-C16:1) (EC 1.3.1.9), encoded by WP_016197145.1.
- H+ + Cis-hexadec-9-enoyl-[acyl-carrier protein] (n-C16:1) + Malonyl-[acyl-carrier protein] -> 3-oxo-cis-vacc-11-enoyl-[acyl-carrier protein] + Acyl carrier protein + CO2 in the cytosol. 3-oxoacyl-[acyl-carrier-protein] synthase (n-C18:1) (EC 2.3.1.179), encoded by WP_016194154.1 or WP_016194848.1 or WP_016196079.1.
- 3-oxo-cis-vacc-11-enoyl-[acyl-carrier protein] + H+ + Nicotinamide adenine dinucleotide phosphate - reduced -> (R)-3-hydroxy-cis-vacc-11-enoyl-[acyl-carrier protein] + Nicotinamide adenine dinucleotide phosphate in the cytosol. 3-oxoacyl-[acyl-carrier-protein] reductase (n-C18:1) (EC 1.1.1.100), encoded by WP_016195166.1 or WP_016195410.1 or WP_016195490.1.
- (R)-3-hydroxy-cis-vacc-11-enoyl-[acyl-carrier protein] -> H2O + Trans-3-cis-11-vacceoyl-[acyl-carrier protein] in the cytosol. 3-hydroxyacyl-[acyl-carrier-protein] dehydratase (n-C18:1) (EC 4.2.1.61), no gene assigned.
- H+ + Nicotinamide adenine dinucleotide - reduced + Trans-3-cis-11-vacceoyl-[acyl-carrier protein] -> Nicotinamide adenine dinucleotide + Cis-octadec-11-enoyl-[acyl-carrier protein] (n-C18:1) in the cytosol. Enoyl-[acyl-carrier-protein] reductase (NADH) (n-C18:1) (EC 1.3.1.9), encoded by WP_016197145.1.
- H+ + Nicotinamide adenine dinucleotide phosphate - reduced + Trans-3-cis-11-vacceoyl-[acyl-carrier protein] -> Nicotinamide adenine dinucleotide phosphate + Cis-octadec-11-enoyl-[acyl-carrier protein] (n-C18:1) in the cytosol. Enoyl-[acyl-carrier-protein] reductase (NADPH) (n-C18:1) (EC 1.3.1.10), encoded by WP_016197145.1.
- Acyl carrier protein + ATP + Hexadecanoate (n-C16:0) -> AMP + Palmitoyl-ACP (n-C16:0ACP) + Diphosphate in the cytosol. Acyl-[acyl-carrier-protein] synthetase  (n-C16:0) (EC 6.2.1.20), no gene assigned.
- Acyl carrier protein + ATP + Hexadecenoate (n-C16:1) -> AMP + Cis-hexadec-9-enoyl-[acyl-carrier protein] (n-C16:1) + Diphosphate in the cytosol. Acyl-[acyl-carrier-protein] synthetase  (n-C16:1), no gene assigned.
- Acyl carrier protein + ATP + Octadecanoate (n-C18:0) -> AMP + Octadecanoyl-ACP (n-C18:0ACP) + Diphosphate in the cytosol. Acyl-[acyl-carrier-protein] synthetase  (n-C18:0) (EC 6.2.1.20), no gene assigned.
- Acyl carrier protein + ATP + Dodecanoate (n-C12:0) -> AMP + Dodecanoyl-ACP (n-C12:0ACP) + Diphosphate in the cytosol. Acyl-[acyl-carrier-protein] synthetase  (n-C12:0) (EC 6.2.1.), no gene assigned.
- H+ + Nicotinamide adenine dinucleotide phosphate - reduced + Trans-3-cis-9-palmitoleoyl-[acyl-carrier protein] -> Cis-hexadec-9-enoyl-[acyl-carrier protein] (n-C16:1) + Nicotinamide adenine dinucleotide phosphate in the cytosol. Enoyl-[acyl-carrier-protein] reductase (NADPH) (n-C16:1) (EC 1.3.1.10), encoded by WP_016197145.1.
- H+ + Nicotinamide adenine dinucleotide phosphate - reduced + Trans-Hexadec-2-enoyl-[acyl-carrier protein] -> Nicotinamide adenine dinucleotide phosphate + Palmitoyl-ACP (n-C16:0ACP) in the cytosol. Enoyl-[acyl-carrier-protein] reductase (NADPH) (n-C16:0) (EC 1.3.1.10), encoded by WP_016197145.1.
- H+ + Nicotinamide adenine dinucleotide phosphate - reduced + Trans-Tetradec-2-enoyl-[acyl-carrier protein] -> Myristoyl-ACP (n-C14:0ACP) + Nicotinamide adenine dinucleotide phosphate in the cytosol. Enoyl-[acyl-carrier-protein] reductase (NADPH) (n-C14:0) (EC 2.3.1.86), encoded by WP_016197145.1.
- H+ + Nicotinamide adenine dinucleotide phosphate - reduced + Trans-Dodec-2-enoyl-[acyl-carrier protein] -> Dodecanoyl-ACP (n-C12:0ACP) + Nicotinamide adenine dinucleotide phosphate in the cytosol. Enoyl-[acyl-carrier-protein] reductase (NADPH) (n-C12:0) (EC 2.3.1.86), encoded by WP_016197145.1.
- H+ + Nicotinamide adenine dinucleotide phosphate - reduced + Trans-Dec-2-enoyl-[acyl-carrier protein] -> Decanoyl-ACP (n-C10:0ACP) + Nicotinamide adenine dinucleotide phosphate in the cytosol. Enoyl-[acyl-carrier-protein] reductase (NADPH) (n-C10:0) (EC 2.3.1.86), encoded by WP_016197145.1.
- Trans-Dec-2-enoyl-[acyl-carrier protein] <-> Cis-dec-3-enoyl-[acyl-carrier protein] (n-C10:1) in the cytosol. Trans-2-decenoyl-ACP isomerase, no gene assigned.
- Cis-dec-3-enoyl-[acyl-carrier protein] (n-C10:1) + H+ + Malonyl-[acyl-carrier protein] -> 3-oxo-cis-dodec-5-enoyl-[acyl-carrier protein] + Acyl carrier protein + CO2 in the cytosol. 3-oxoacyl-[acyl-carrier-protein] synthase (n-C12:1) (EC 2.3.1.41), encoded by WP_016194154.1 or WP_016194848.1 or WP_016196079.1.
- 3-oxo-cis-dodec-5-enoyl-[acyl-carrier protein] + H+ + Nicotinamide adenine dinucleotide phosphate - reduced -> (R)-3-hydroxy-cis-dodec-5-enoyl-[acyl-carrier protein] + Nicotinamide adenine dinucleotide phosphate in the cytosol. 3-oxoacyl-[acyl-carrier-protein] reductase (n-C12:1) (EC 1.1.1.100), encoded by WP_016195166.1 or WP_016195410.1 or WP_016195490.1.
- (R)-3-hydroxy-cis-dodec-5-enoyl-[acyl-carrier protein] -> H2O + Trans-3-cis-5-dodecenoyl-[acyl-carrier protein] in the cytosol. 3-hydroxyacyl-[acyl-carrier-protein] dehydratase (n-C12:1) (EC 4.2.1.61), no gene assigned.
- H+ + Nicotinamide adenine dinucleotide - reduced + Trans-3-cis-5-dodecenoyl-[acyl-carrier protein] -> Cis-dodec-5-enoyl-[acyl-carrier protein] (n-C12:1) + Nicotinamide adenine dinucleotide in the cytosol. Enoyl-[acyl-carrier-protein] reductase (NADH) (n-C12:1) (EC 1.3.1.9), encoded by WP_016197145.1.
- Cis-dodec-5-enoyl-[acyl-carrier protein] (n-C12:1) + H+ + Malonyl-[acyl-carrier protein] -> 3-oxo-cis-myristol-7-eoyl-[acyl-carrier protein] + Acyl carrier protein + CO2 in the cytosol. 3-oxoacyl-[acyl-carrier-protein] synthase (n-C14:1) (EC 2.3.1.41), encoded by WP_016194154.1 or WP_016194848.1 or WP_016196079.1.
- 3-oxo-cis-myristol-7-eoyl-[acyl-carrier protein] + H+ + Nicotinamide adenine dinucleotide phosphate - reduced -> (R)-3-hydroxy-cis-myristol-7-eoyl-[acyl-carrier protein] + Nicotinamide adenine dinucleotide phosphate in the cytosol. 3-oxoacyl-[acyl-carrier-protein] reductase (n-C14:1) (EC 1.1.1.100), encoded by WP_016195166.1 or WP_016195410.1 or WP_016195490.1.
- (R)-3-hydroxy-cis-myristol-7-eoyl-[acyl-carrier protein] -> H2O + Trans-3-cis-7-myristoleoyl-[acyl-carrier protein] in the cytosol. 3-hydroxyacyl-[acyl-carrier-protein] dehydratase (n-C14:1) (EC 4.2.1.61), no gene assigned.
- H+ + Nicotinamide adenine dinucleotide - reduced + Trans-3-cis-7-myristoleoyl-[acyl-carrier protein] -> Nicotinamide adenine dinucleotide + Cis-tetradec-7-enoyl-[acyl-carrier protein] (n-C14:1) in the cytosol. Enoyl-[acyl-carrier-protein] reductase (NADH) (n-C14:1) (EC 1.3.1.9), encoded by WP_016197145.1.
- H+ + Nicotinamide adenine dinucleotide phosphate - reduced + Trans-3-cis-7-myristoleoyl-[acyl-carrier protein] -> Nicotinamide adenine dinucleotide phosphate + Cis-tetradec-7-enoyl-[acyl-carrier protein] (n-C14:1) in the cytosol. Enoyl-[acyl-carrier-protein] reductase (NADPH) (n-C14:1) (EC 1.3.1.10), encoded by WP_016197145.1.
- H+ + Nicotinamide adenine dinucleotide phosphate - reduced + Trans-3-cis-5-dodecenoyl-[acyl-carrier protein] -> Cis-dodec-5-enoyl-[acyl-carrier protein] (n-C12:1) + Nicotinamide adenine dinucleotide phosphate in the cytosol. Enoyl-[acyl-carrier-protein] reductase (NADPH) (n-C12:1) (EC 1.3.1.10), encoded by WP_016197145.1.
- H+ + Nicotinamide adenine dinucleotide phosphate - reduced + Trans-Oct-2-enoyl-[acyl-carrier protein] -> Nicotinamide adenine dinucleotide phosphate + Octanoyl-ACP (n-C8:0ACP) in the cytosol. Enoyl-[acyl-carrier-protein] reductase (NADPH) (n-C8:0) (EC 2.3.1.86), encoded by WP_016197145.1.
- H+ + Nicotinamide adenine dinucleotide phosphate - reduced + Trans-Hex-2-enoyl-[acyl-carrier protein] -> Hexanoyl-ACP (n-C6:0ACP) + Nicotinamide adenine dinucleotide phosphate in the cytosol. Enoyl-[acyl-carrier-protein] reductase (NADPH) (n-C6:0) (EC 2.3.1.86), encoded by WP_016197145.1.
- But-2-enoyl-[acyl-carrier protein] + H+ + Nicotinamide adenine dinucleotide phosphate - reduced -> Butyryl-ACP (n-C4:0ACP) + Nicotinamide adenine dinucleotide phosphate in the cytosol. Enoyl-[acyl-carrier-protein] reductase (NADPH) (n-C4:0) (EC 2.3.1.86), encoded by WP_016197145.1.
- 2 D-Alanine + ATP <-> ADP + D-Alanyl-D-alanine + H+ + Phosphate in the cytosol. D-alanine-D-alanine ligase (reversible) (EC 6.3.2.4), encoded by WP_016193668.1.
- D-Alanyl-D-alanine + ATP + UDP-N-acetylmuramoyl-L-alanyl-D-gamma-glutamyl-meso-2,6-diaminopimelate -> ADP + H+ + Phosphate + UDP-N-acetylmuramoyl-L-alanyl-D-glutamyl-meso-2,6-diaminopimeloyl-D-alanyl-D-alanine in the cytosol. UDP-N-acetylmuramoyl-L-alanyl-D-glutamyl-meso-2,6-diaminopimeloyl-D-alanyl-D-alanine synthetase (EC 6.3.2.10), encoded by WP_016195201.1.
- Undecaprenyl phosphate + UDP-N-acetylmuramoyl-L-alanyl-D-glutamyl-meso-2,6-diaminopimeloyl-D-alanyl-D-alanine -> Undecaprenyl-diphospho-N-acetylmuramoyl-L-alanyl-D-glutamyl-meso-2,6-diaminopimeloyl-D-alanyl-D-alanine + UMP in the cytosol. Phospho-N-acetylmuramoyl-pentapeptide-transferase (meso-2,6-diaminopimelate) (EC 2.7.8.13), encoded by WP_040300019.1.
- UDP-N-acetyl-D-glucosamine + Undecaprenyl-diphospho-N-acetylmuramoyl-L-alanyl-D-glutamyl-meso-2,6-diaminopimeloyl-D-alanyl-D-alanine -> H+ + Undecaprenyl-diphospho-N-acetylmuramoyl-(N-acetylglucosamine)-L-ala-D-glu-meso-2,6-diaminopimeloyl-D-ala-D-ala + UDP in the cytosol. UDP-N-acetylglucosamine-N-acetylmuramyl-(pentapeptide)pyrophosphoryl-undecaprenol N-acetylglucosamine transferase (EC 2.4.1.227), encoded by WP_016195720.1 or WP_016195986.1.
- H2O + Tetradecanoyl-CoA (n-C14:0CoA) -> Coenzyme A + H+ + Tetradecanoate (n-C14:0) in the cytosol. Fatty-acid-CoA thioesterase (tetradecanoate) (EC 3.1.2.2), encoded by WP_040298926.1.
- H2O + Palmitoyl-CoA (n-C16:0CoA) -> Coenzyme A + H+ + Hexadecanoate (n-C16:0) in the cytosol. Fatty-acid-CoA thioesterase (hexadecanoate) (EC 3.1.2.22), encoded by WP_040298926.1.
- ATP [cytosol] + Coenzyme A [cytosol] + H+ [periplasm] + Tetradecenoate (n-C14:1) [periplasm] -> AMP [cytosol] + H+ [cytosol] + Diphosphate [cytosol] + Tetradecenoyl-CoA (n-C14:1CoA) [cytosol]. Fatty-acid-CoA ligase (tetradecenoate transport via vectoral Co-A coupling), no gene assigned.
- H2O + Tetradecenoyl-CoA (n-C14:1CoA) -> Coenzyme A + H+ + Tetradecenoate (n-C14:1) in the cytosol. Fatty-acid-CoA thioesterase (tetradecenoate), no gene assigned.
- ATP [cytosol] + Coenzyme A [cytosol] + H+ [periplasm] + Hexadecenoate (n-C16:1) [periplasm] -> AMP [cytosol] + H+ [cytosol] + Hexadecenoyl-CoA (n-C16:1CoA) [cytosol] + Diphosphate [cytosol]. Fatty-acid-CoA ligase (hexadecenoate transport via vectoral Co-A coupling), no gene assigned.
- H2O + Hexadecenoyl-CoA (n-C16:1CoA) -> Coenzyme A + H+ + Hexadecenoate (n-C16:1) in the cytosol. Fatty-acid-CoA thioesterase (hexadecenoate), encoded by WP_040298926.1.
- ATP [cytosol] + Coenzyme A [cytosol] + H+ [periplasm] + Octadecanoate (n-C18:0) [periplasm] -> AMP [cytosol] + H+ [cytosol] + Diphosphate [cytosol] + Stearoyl-CoA (n-C18:0CoA) [cytosol]. Fatty-acid-CoA ligase (octadecanoate transport via vectoral Co-A coupling), no gene assigned.
- H2O + Stearoyl-CoA (n-C18:0CoA) -> Coenzyme A + H+ + Octadecanoate (n-C18:0) in the cytosol. Fatty-acid-CoA thioesterase (octadecanoate) (EC 3.1.2.2), no gene assigned.
- ATP [cytosol] + Coenzyme A [cytosol] + H+ [periplasm] + Octadecenoate (n-C18:1) [periplasm] -> AMP [cytosol] + H+ [cytosol] + Octadecenoyl-CoA (n-C18:1CoA) [cytosol] + Diphosphate [cytosol]. Fatty-acid-CoA ligase (octadecenoate transport via vectoral Co-A coupling), no gene assigned.
- H2O + Octadecenoyl-CoA (n-C18:1CoA) -> Coenzyme A + H+ + Octadecenoate (n-C18:1) in the cytosol. Fatty-acid-CoA thioesterase (octadecenoate), no gene assigned.
- Acetyl-CoA + D-Glucosamine 1-phosphate -> N-Acetyl-D-glucosamine 1-phosphate + Coenzyme A + H+ in the cytosol. Glucosamine-1-phosphate N-acetyltransferase (EC 2.3.1.157), encoded by WP_016196123.1.
- N-Acetyl-D-glucosamine 1-phosphate + H+ + UTP -> Diphosphate + UDP-N-acetyl-D-glucosamine in the cytosol. UDP-N-acetylglucosamine diphosphorylase (EC 2.7.7.23), encoded by WP_016196123.1.
- UDP-N-acetyl-D-glucosamine + Undecaprenyl phosphate -> UMP + Undecaprenyl diphospho N-acetyl-glucosamine in the cytosol. UDP-N-acetylglucosamine:undecaprenylphosphate N-acetylglucosamine -1-phosphate transferase, encoded by WP_016196094.1.
- Phosphoenolpyruvate + UDP-N-acetyl-D-glucosamine -> Phosphate + UDP-N-acetyl-3-O-(1-carboxyvinyl)-D-glucosamine in the cytosol. UDP-N-acetylglucosamine 1-carboxyvinyltransferase (EC 2.5.1.7), encoded by WP_016195288.1.
- H+ + Nicotinamide adenine dinucleotide phosphate - reduced + UDP-N-acetyl-3-O-(1-carboxyvinyl)-D-glucosamine -> Nicotinamide adenine dinucleotide phosphate + UDP-N-acetylmuramate in the cytosol. UDP-N-acetylenolpyruvoylglucosamine reductase (EC 1.3.1.98), encoded by WP_016196582.1.
- L-Alanine + ATP + UDP-N-acetylmuramate -> ADP + H+ + Phosphate + UDP-N-acetylmuramoyl-L-alanine in the cytosol. UDP-N-acetylmuramoyl-L-alanine synthetase (EC 6.3.2.8), encoded by WP_016195987.1.
- ATP + D-Glutamate + UDP-N-acetylmuramoyl-L-alanine -> ADP + H+ + Phosphate + UDP-N-acetylmuramoyl-L-alanyl-D-glutamate in the cytosol. UDP-N-acetylmuramoyl-L-alanyl-D-glutamate synthetase (EC 6.3.2.9), encoded by WP_016195984.1.
- Meso-2,6-Diaminoheptanedioate + ATP + UDP-N-acetylmuramoyl-L-alanyl-D-glutamate -> ADP + H+ + Phosphate + UDP-N-acetylmuramoyl-L-alanyl-D-gamma-glutamyl-meso-2,6-diaminopimelate in the cytosol. UDP-N-acetylmuramoyl-L-alanyl-D-glutamyl-meso-2,6-diaminopimelate synthetase (EC 6.3.2.13), encoded by WP_016195982.1.
- DTTP + D-Glucose 1-phosphate + H+ -> DTDPglucose + Diphosphate in the cytosol. Glucose-1-phosphate thymidylyltransferase (EC 2.7.7.24), encoded by WP_016195393.1 or WP_016195935.1 or WP_016197202.1.
- DTDPglucose -> DTDP-4-dehydro-6-deoxy-D-glucose + H2O in the cytosol. DTDPglucose 4,6-dehydratase (EC 4.2.1.46), encoded by WP_016194984.1 or WP_016195216.1 or WP_016195933.1 or WP_016197199.1.
- DTDP-4-dehydro-6-deoxy-D-glucose -> DTDP-4-dehydro-6-deoxy-L-mannose in the cytosol. DTDP-4-dehydrorhamnose 3,5-epimerase (EC 5.1.3.13), encoded by WP_016195934.1 or WP_016197200.1.
- DTDP-4-dehydro-6-deoxy-L-mannose + H+ + Nicotinamide adenine dinucleotide phosphate - reduced -> DTDP-L-rhamnose + Nicotinamide adenine dinucleotide phosphate in the cytosol. DTDP-4-dehydrorhamnose reductase (EC 1.1.1.133), encoded by WP_016197201.1.
- D-Fructose 6-phosphate + L-Glutamine -> D-Glucosamine 6-phosphate + L-Glutamate in the cytosol. Glutamine-fructose-6-phosphate transaminase (EC 2.6.1.16), encoded by WP_016195344.1.
- D-Glucosamine 1-phosphate <-> D-Glucosamine 6-phosphate in the cytosol. Phosphoglucosamine mutase (EC 5.4.2.10), no gene assigned.
- D-Glutamate <-> L-Glutamate in the cytosol. Glutamate racemase (EC 5.1.1.3), encoded by WP_016195236.1.
- GDP + H+ + D-Mannose 1-phosphate -> GDP-D-mannose + Phosphate in the cytosol. Mannose-1-phosphate guanylyltransferase (GDP) (EC 2.7.7.22), encoded by WP_016193983.1 or WP_016194487.1 or WP_016196765.1.
- GDP-D-mannose + H2O -> GDP + H+ + D-Mannose in the cytosol. GDP-mannose mannosyl hydrolase, no gene assigned.
- H2O + 1D-myo-Inositol 1-phosphate -> Myo-Inositol + Phosphate in the cytosol. Myo-inositol 1-phosphatase (EC 3.1.3.25), encoded by WP_016194223.1.
- H2O + Undecaprenyl diphosphate -> H+ + Phosphate + Undecaprenyl phosphate in the cytosol. Undecaprenyl-diphosphatase, encoded by WP_016194506.1 or WP_016196808.1.
- Undecaprenyl phosphate + Uridine 5''-diphospho-{beta}-4-deoxy-4-amino-L-arabinose -> Undecaprenyl phosphate-4-amino-4-deoxy-L-arabinose + UDP in the cytosol. Undecaprenyl phosphate 4-amino-4-deoxy L-arabinose synthase, encoded by WP_016197138.1 or WP_040298917.1.
- H2O + Undecaprenyl diphosphate -> H+ + Phosphate + Undecaprenyl phosphate in the extracellular space. Undecaprenyl-diphosphatase (periplasm), encoded by WP_016194506.1.
- H2O + Undecaprenyl diphosphate -> H+ + Phosphate + Undecaprenyl phosphate in the periplasm. Undecaprenyl-diphosphatase (periplasm), encoded by WP_016194506.1 or WP_016196808.1.
- UDPgalactose -> UDP-D-galacto-1,4-furanose in the cytosol. UDPgalactopyranose mutase (EC 5.4.99.9), encoded by WP_016195404.1.
- H2O + 2 Nicotinamide adenine dinucleotide + UDPglucose -> 3 H+ + 2 Nicotinamide adenine dinucleotide - reduced + UDP-D-glucuronate in the cytosol. UDPglucose 6-dehydrogenase (EC 1.1.1.22), encoded by WP_016195716.1.